# Photosynthesis > photophosphorylation > photosystem II > PS-II complex > component PsbX

Organism: Citrus clementina
Source: MapMan bin assignment (PLAZA 5.0)

Genes assigned to this bin (2):
- LOC18055316 (uncharacterized LOC18055316)
- LOC18053775 (uncharacterized LOC18053775)

Identifier: 1.1.1.2.12
Parent bin: Photosynthesis > photophosphorylation > photosystem II > PS-II complex
